Organism: Planktosalinus lacus. Proteins placed by automatic annotation (unreviewed entries).

Sub-pathway: S-adenosyl-L-methionine from L-methionine
Step 1 of 1: methionine adenosyltransferase (EC 2.5.1.6). Genes: metK (GCM10011312_11790, A0A8J2Y651)
  L-methionine + ATP + H2O = S-adenosyl-L-methionine + phosphate + diphosphate [RHEA:21080]

Pathway: S-adenosyl-L-methionine biosynthesis (amino-acid biosynthesis) in Planktosalinus lacus.
